Protoporphyrin-IX biosynthesis in Cordyceps javanica

Class: Porphyrin-containing compound metabolism. Proteins placed by automatic annotation (unreviewed entries).

Sub-pathway: 5-aminolevulinate from glycine
Step 1 of 1: 5-aminolevulinate synthase (EC 2.3.1.37). Genes: IF1G_01690 (A0A545WA28)
  succinyl-CoA + glycine + H(+) = 5-aminolevulinate + CO2 + CoA [RHEA:12921]

Sub-pathway: coproporphyrinogen-III from 5-aminolevulinate
Step 1 of 4: porphobilinogen synthase (EC 4.2.1.24). Genes: IF1G_00619 (A0A545VG34)
  2 5-aminolevulinate = porphobilinogen + 2 H2O + H(+) [RHEA:24064]
Step 4 of 4: uroporphyrinogen decarboxylase (EC 4.1.1.37). Genes: IF1G_05841 (A0A545VYM0)
  uroporphyrinogen III + 4 H(+) = coproporphyrinogen III + 4 CO2 [RHEA:19865]
  uroporphyrinogen I + 4 H(+) = coproporphyrinogen I + 4 CO2 [RHEA:31239]

Sub-pathway: protoporphyrin-IX from protoporphyrinogen-IX
Step 1 of 1: protoporphyrinogen oxidase (EC 1.3.3.4). Genes: IF1G_05748 (A0A545V2G9)
  protoporphyrinogen IX + 3 O2 = protoporphyrin IX + 3 H2O2 [RHEA:25576]

Not placed at a step:
Other members. Genes: IF1G_02375 (A0A545V998), IF1G_09865 (A0A545VNB8), IF1G_09355 (A0A545VPQ4), IF1G_07921 (A0A545VUC8)
